Heme A biosynthesis in Pelagerythrobacter marensis

Class: Porphyrin-containing compound metabolism. Proteins placed by automatic annotation (unreviewed entries).

Sub-pathway: heme A from heme O
Step 1 of 1: heme a synthase (EC 1.17.99.9). Genes: ctaA (AM2010_2366, A0A0G3XB45)
  Fe(II)-heme o + 2 A + H2O = Fe(II)-heme a + 2 AH2 [RHEA:63388]
